A KEGG organism pathway
Organism: Pseudomonas fluorescens SBW25 (Prokaryotes > Bacteria > other Gammaproteobacteria > Pseudomonas)
Derived from the reference map by orthology, which does not show that the pathway is active here.

Genes:
* rnc (PFLU_1060): Ribonuclease 3 (EC (Ribonuclease III) (RNase III) [K03685; EC 3.1.26.3]
* orn (PFLU_0512): Oligoribonuclease (EC [K13288; EC 3.1.-.-]
* PFLU_0656: Non-specific serine/threonine protein kinase (EC [K07178; EC 2.7.11.1]

The pathway described above: Ribosome biogenesis in eukaryotes - Pseudomonas fluorescens SBW25
KEGG pathway pfs03008
Class: Genetic Information Processing > Translation

Ribosomes are the cellular factories responsible for making proteins. In eukaryotes, ribosome biogenesis involves the production and correct assembly of four rRNAs and about 80 ribosomal proteins. It requires hundreds of factors not present in the mature particle. In the absence of these proteins, ribosome biogenesis is stalled and cell growth is terminated even under optimal growth conditions. The primary pre-rRNA transcript is assembled into the 90S pre-ribosome, which contains both 40S and 60S assembly factors. Within this complex, the pre-rRNA is cleaved. pre-60S ribosomes are subjected to several sequential processing steps in the nucleoplasm involving numerous assembly intermediates before it is exported to the cytoplasm and matured into the 60S ribosomal subunit. The pre-40S ribosome is matured to the small ribosomal subunit in the cytoplasm by cleavage.
